# ORGLA07G0201100 targets (part 4 of 14)

Organism: Oryza glaberrima
Source: PlantRegMap

Genes with the motif in their promoter, continued:
ORGLA11G0139900, EPlOGLG00000016951, ORGLA01G0254700, ORGLA10G0007000, ORGLA08G0146200, ORGLA05G0103600, ORGLA07G0114100, ORGLA02G0035100, ORGLA05G0098300, ORGLA05G0137900, EPlOGLG00000032357, ORGLA03G0360000, ORGLA11G0061400, EPlOGLG00000007892, EPlOGLG00000033134, ORGLA11G0109200, ORGLA03G0202200, ORGLA03G0111200, ORGLA06G0105600, ORGLA02G0337100, ORGLA10G0073800, ORGLA07G0196800, ORGLA02G0317600, ORGLA03G0036600, ORGLA07G0037600,
ORGLA02G0162500, EPlOGLG00000040943, ORGLA03G0010700, ORGLA10G0031900, ORGLA05G0140100, ORGLA02G0027900, ORGLA06G0017300, ORGLA05G0179900, ORGLA10G0030100, ORGLA06G0085500, EPlOGLG00000029731, EPlOGLG00000024596, EPlOGLG00000018710, ORGLA03G0194400, ORGLA04G0135400, ORGLA09G0142300, ORGLA02G0109500, ORGLA08G0168700, EPlOGLG00000032167, ORGLA04G0022100, ORGLA02G0093000, ORGLA08G0115100, ORGLA05G0163700, ORGLA12G0010600, ORGLA04G0148700,
ORGLA02G0067000, ORGLA01G0042500, EPlOGLG00000019090, ORGLA08G0049700, ORGLA07G0063100, ORGLA03G0332600, ORGLA11G0001100, ORGLA02G0121300, ORGLA07G0020400, ORGLA04G0160900, ORGLA12G0075000, ORGLA02G0023800, ORGLA09G0168000, ORGLA06G0161800, ORGLA07G0107700, ORGLA03G0058800, ORGLA01G0069700, ORGLA07G0119900, ORGLA01G0015300, EPlOGLG00000020278, EPlOGLG00000004257, ORGLA03G0136300, EPlOGLG00000017994, EPlOGLG00000036043, ORGLA06G0095300,
ORGLA03G0339200, ORGLA06G0079600, ORGLA10G0133700, ORGLA01G0221400, ORGLA08G0236000, ORGLA12G0199900, EPlOGLG00000014705, ORGLA06G0006500, ORGLA06G0076000, ORGLA07G0158000, ORGLA09G0025100, EPlOGLG00000033187, EPlOGLG00000002004, ORGLA01G0390700, ORGLA12G0051400, EPlOGLG00000021599, ORGLA12G0002500, EPlOGLG00000040588, ORGLA10G0145300, ORGLA04G0007200, ORGLA11G0134800, ORGLA10G0069100, ORGLA04G0214600, ORGLA02G0099500, EPlOGLG00000014261,
EPlOGLG00000017355, EPlOGLG00000004324, ORGLA03G0212800, ORGLA02G0150700, ORGLA03G0041400, ORGLA11G0218300, ORGLA11G0042400, EPlOGLG00000038948, ORGLA01G0365700, ORGLA03G0160100, ORGLA03G0099700, ORGLA04G0205900, EPlOGLG00000024201, EPlOGLG00000033226, EPlOGLG00000010286, ORGLA08G0037400, EPlOGLG00000028180, ORGLA05G0241000, ORGLA03G0226000, ORGLA11G0124700, ORGLA12G0198500, EPlOGLG00000024019, ORGLA04G0113200, ORGLA08G0234000, ORGLA06G0049800,
EPlOGLG00000016718, ORGLA06G0219800, EPlOGLG00000002930, ORGLA07G0143600, EPlOGLG00000012616, ORGLA09G0075500, ORGLA06G0211300, ORGLA07G0201900, ORGLA08G0054500, ORGLA11G0046600, ORGLA03G0015000, ORGLA08G0158300, EPlOGLG00000027752, ORGLA11G0221400, EPlOGLG00000035286, ORGLA07G0254800, EPlOGLG00000034150, ORGLA02G0254100, EPlOGLG00000024503, ORGLA07G0058300, ORGLA09G0135800, EPlOGLG00000032221, EPlOGLG00000023218, ORGLA03G0132100, ORGLA05G0081400,
ORGLA01G0281100, EPlOGLG00000012843, EPlOGLG00000027714, EPlOGLG00000017240, ORGLA05G0231200, ORGLA09G0010100, EPlOGLG00000021784, ORGLA08G0221200, ORGLA08G0120200, EPlOGLG00000020019, EPlOGLG00000032663, EPlOGLG00000019706, ORGLA12G0023800, ORGLA11G0154100, ORGLA05G0079200, EPlOGLG00000036107, ORGLA01G0326700, ORGLA05G0067800, ORGLA02G0172400, ORGLA12G0190900, ORGLA11G0032900, ORGLA03G0308700, ORGLA04G0260300, ORGLA03G0358100, ORGLA07G0161700,
EPlOGLG00000001668, ORGLA04G0067500, ORGLA04G0136300, ORGLA09G0128000, ORGLA08G0133400, EPlOGLG00000031062, ORGLA04G0004100, ORGLA11G0030400, ORGLA07G0217400, EPlOGLG00000007936, ORGLA10G0084300, ORGLA03G0168300, ORGLA05G0010900, ORGLA02G0151000, ORGLA06G0116800, ORGLA06G0101700, ORGLA05G0006300, ORGLA10G0050700, EPlOGLG00000019966, EPlOGLG00000027494, EPlOGLG00000001710, ORGLA01G0276300, EPlOGLG00000041085, EPlOGLG00000020003, EPlOGLG00000034408,
ORGLA01G0286000, ORGLA05G0179000, ORGLA10G0049400, ORGLA11G0015500, ORGLA06G0111300, ORGLA01G0223200, ORGLA03G0162600, ORGLA11G0103300, EPlOGLG00000024619, ORGLA07G0248100, ORGLA05G0047000, ORGLA05G0168500, ORGLA02G0101400, ORGLA04G0252300, ORGLA09G0011200, ORGLA02G0325200, ORGLA03G0323000, ORGLA01G0073700, ORGLA02G0004500, ORGLA06G0117900, ORGLA06G0201500, EPlOGLG00000024466, ORGLA12G0154000, EPlOGLG00000027186, ORGLA04G0244300,
EPlOGLG00000039448, ORGLA05G0104500, ORGLA03G0096400, EPlOGLG00000032205, EPlOGLG00000005433, ORGLA12G0068400, ORGLA08G0177500, ORGLA06G0139600, EPlOGLG00000001249, ORGLA02G0073700, ORGLA03G0179400, ORGLA06G0024300, ORGLA03G0374000, ORGLA10G0000900, ORGLA03G0316000, ORGLA05G0167500, ORGLA02G0107800, ORGLA04G0251300, ORGLA03G0019200, EPlOGLG00000002017, EPlOGLG00000024572, ORGLA04G0261900, ORGLA06G0107900, ORGLA06G0222000, ORGLA06G0297100,
ORGLA05G0174600, ORGLA11G0040200, EPlOGLG00000021144, ORGLA08G0072600, ORGLA01G0108100, ORGLA02G0244300, EPlOGLG00000015949, ORGLA02G0231500, ORGLA02G0329200, ORGLA03G0260200, EPlOGLG00000015612, ORGLA08G0090900, ORGLA09G0152200, ORGLA04G0106800, EPlOGLG00000004450, ORGLA04G0260700, ORGLA07G0003300, EPlOGLG00000033369, EPlOGLG00000025891, ORGLA09G0159900, EPlOGLG00000012207, EPlOGLG00000003990, ORGLA03G0213100, ORGLA06G0070500, ORGLA03G0212700,
ORGLA05G0054400, ORGLA01G0084300, ORGLA03G0413700, ORGLA02G0139600, ORGLA01G0148000, EPlOGLG00000008198, ORGLA02G0092900, ORGLA03G0413000, ORGLA01G0359500, ORGLA10G0033900, ORGLA10G0061900, EPlOGLG00000039511, ORGLA04G0192800, ORGLA04G0034800, ORGLA03G0192400, ORGLA02G0217500, ORGLA07G0038200, ORGLA05G0207300, ORGLA11G0146400, ORGLA12G0167700, ORGLA12G0128500, EPlOGLG00000036160, ORGLA04G0133300, ORGLA03G0180100, ORGLA03G0383000,
ORGLA03G0116400, ORGLA02G0099200, ORGLA03G0167400, ORGLA07G0011400, EPlOGLG00000041016, ORGLA07G0215700, EPlOGLG00000027394, ORGLA01G0182000, ORGLA09G0121900, EPlOGLG00000015228, ORGLA10G0147800, ORGLA08G0130800, ORGLA05G0032500, ORGLA11G0156900, ORGLA03G0357000, ORGLA11G0087200, EPlOGLG00000000997, ORGLA06G0031600, EPlOGLG00000015939, ORGLA02G0224100, EPlOGLG00000020120, ORGLA03G0332200, ORGLA08G0022000, ORGLA01G0341100, EPlOGLG00000019832,
ORGLA02G0100100, ORGLA07G0238000, ORGLA10G0080500, EPlOGLG00000008643, ORGLA01G0036800, EPlOGLG00000018491, EPlOGLG00000032265, EPlOGLG00000002116, ORGLA07G0067900, EPlOGLG00000026948, ORGLA04G0080200, EPlOGLG00000001938, EPlOGLG00000001637, EPlOGLG00000016191, ORGLA04G0263800, ORGLA01G0051600, ORGLA06G0090800, EPlOGLG00000030729, ORGLA05G0045300, EPlOGLG00000021147, ORGLA05G0159600, EPlOGLG00000020554, EPlOGLG00000017598, ORGLA09G0156300, ORGLA06G0086200,
ORGLA07G0190700, ORGLA10G0014800, ORGLA02G0213900, ORGLA05G0131000, ORGLA03G0081800, EPlOGLG00000036140, ORGLA05G0229300, ORGLA03G0299800, EPlOGLG00000019996, ORGLA01G0034200, EPlOGLG00000031741, ORGLA08G0088600, ORGLA01G0392900, EPlOGLG00000032375, ORGLA02G0135900, ORGLA06G0131700, ORGLA07G0044200, ORGLA06G0193200, ORGLA08G0218700, ORGLA11G0061000, ORGLA05G0139700, EPlOGLG00000013864, EPlOGLG00000036171, EPlOGLG00000020221, ORGLA01G0179300,
ORGLA04G0206000, ORGLA03G0346900, ORGLA01G0348400, EPlOGLG00000012215, ORGLA05G0202200, ORGLA02G0194500, ORGLA08G0230700, ORGLA12G0202100, ORGLA03G0381300, ORGLA08G0236500, ORGLA07G0004900, ORGLA12G0201300, ORGLA01G0163200, ORGLA01G0348300, ORGLA07G0175400, ORGLA10G0113400, ORGLA06G0235200, EPlOGLG00000003607, ORGLA04G0197800, EPlOGLG00000033925, ORGLA10G0129600, EPlOGLG00000001577, ORGLA04G0189600, EPlOGLG00000011639, EPlOGLG00000001956,
ORGLA10G0125000, ORGLA03G0025100, EPlOGLG00000034636, EPlOGLG00000029349, EPlOGLG00000019949, EPlOGLG00000034068, ORGLA07G0002100, ORGLA07G0178100, ORGLA10G0006600, ORGLA04G0267000, ORGLA07G0175500, ORGLA05G0204700, ORGLA11G0009700, EPlOGLG00000002520, ORGLA12G0059600, EPlOGLG00000031390, EPlOGLG00000031852, ORGLA03G0193800, ORGLA05G0209200, ORGLA05G0237500, ORGLA04G0249100, ORGLA01G0168500, EPlOGLG00000036158, ORGLA07G0267100, EPlOGLG00000033690,
ORGLA04G0107400, ORGLA02G0082500, ORGLA02G0356400, ORGLA08G0175100, EPlOGLG00000019242, ORGLA06G0200700, ORGLA01G0274300, ORGLA03G0265500, ORGLA11G0036500, EPlOGLG00000010075, ORGLA06G0049200, ORGLA06G0228900, ORGLA03G0290800, EPlOGLG00000001714, EPlOGLG00000003849, ORGLA10G0026500, EPlOGLG00000011012, ORGLA10G0147900, ORGLA04G0223900, ORGLA04G0078500, ORGLA06G0129100, ORGLA01G0023700, ORGLA05G0183800, ORGLA01G0066900, ORGLA09G0165200,
ORGLA03G0372800, EPlOGLG00000000977, ORGLA11G0010900, ORGLA08G0117000, EPlOGLG00000024038, ORGLA03G0007400, ORGLA03G0069200, ORGLA01G0317800, ORGLA01G0313800, ORGLA09G0072800, EPlOGLG00000024654, ORGLA02G0323700, ORGLA06G0154300, ORGLA05G0186500, ORGLA03G0131200, ORGLA06G0257000, ORGLA01G0412900, ORGLA06G0170600, ORGLA03G0283800, ORGLA06G0067100, EPlOGLG00000001993, ORGLA07G0263900, EPlOGLG00000034309, ORGLA01G0249600, ORGLA04G0039900,
EPlOGLG00000020232, ORGLA05G0192200, ORGLA06G0023000, ORGLA08G0159800, EPlOGLG00000032637, ORGLA10G0131400, ORGLA05G0007100, ORGLA08G0108300, ORGLA09G0007300, EPlOGLG00000001983, ORGLA02G0227200, EPlOGLG00000015768, ORGLA11G0134500, ORGLA11G0077600, ORGLA10G0135500, ORGLA05G0198500, ORGLA01G0046700, ORGLA08G0020900, ORGLA07G0049700, ORGLA02G0268100, ORGLA09G0143800, ORGLA05G0055600, ORGLA01G0024200, ORGLA08G0179100, ORGLA03G0313100,
ORGLA12G0198000, ORGLA05G0240700, EPlOGLG00000032254, ORGLA01G0333000, ORGLA01G0192900, ORGLA03G0301500, ORGLA05G0220600, EPlOGLG00000027781, ORGLA05G0112700, EPlOGLG00000017742, EPlOGLG00000004275, EPlOGLG00000009717, EPlOGLG00000033831, ORGLA07G0033800, ORGLA01G0183900, ORGLA09G0106800, ORGLA03G0259700, ORGLA06G0067900, EPlOGLG00000019776, ORGLA06G0289200, ORGLA03G0266700, ORGLA01G0060000, ORGLA07G0113500, ORGLA08G0056800, EPlOGLG00000024847,
ORGLA05G0207100, ORGLA11G0032300, ORGLA04G0253800, ORGLA04G0073500, ORGLA04G0201100, ORGLA08G0110200, ORGLA01G0379500, ORGLA08G0216900, EPlOGLG00000040480, ORGLA11G0073500, ORGLA05G0073000, ORGLA06G0001300, ORGLA01G0013600, ORGLA04G0265400, ORGLA01G0068300, ORGLA05G0044100, ORGLA12G0002600, ORGLA03G0048100, ORGLA09G0016200, ORGLA05G0060100, ORGLA12G0033000, ORGLA01G0325100, ORGLA08G0146300, EPlOGLG00000013167, ORGLA05G0187300,
ORGLA02G0203500, ORGLA04G0253700, ORGLA01G0204300, ORGLA06G0106000, ORGLA06G0146900, EPlOGLG00000026259, ORGLA03G0196800, ORGLA09G0062100, ORGLA07G0227500, ORGLA07G0259300, ORGLA09G0148300, ORGLA01G0142400, ORGLA02G0236100, ORGLA10G0129400, ORGLA05G0169900, ORGLA03G0015800, ORGLA06G0073300, ORGLA10G0107600, ORGLA07G0056900, ORGLA12G0203400, ORGLA08G0118000, ORGLA06G0151700, EPlOGLG00000007946, ORGLA01G0202600, ORGLA02G0018600,
ORGLA04G0277700, ORGLA07G0236800, ORGLA07G0050800, ORGLA03G0272600, EPlOGLG00000039936, ORGLA07G0133300, ORGLA01G0082200, ORGLA03G0360900, ORGLA04G0062700, ORGLA03G0046700, ORGLA11G0051000, EPlOGLG00000031404, ORGLA02G0329700, ORGLA07G0196200, ORGLA08G0140000, EPlOGLG00000031831, ORGLA01G0344300, ORGLA01G0136900, ORGLA01G0082000, ORGLA07G0173500, ORGLA01G0203100, ORGLA06G0132900, ORGLA02G0161900, ORGLA07G0058500, ORGLA08G0116300,
ORGLA03G0391400, EPlOGLG00000020996, ORGLA11G0139100, EPlOGLG00000024618, ORGLA11G0130900, ORGLA05G0147100, ORGLA11G0202900, ORGLA04G0188000, EPlOGLG00000007093, ORGLA10G0091200, ORGLA02G0226700, ORGLA05G0141500, EPlOGLG00000023940, ORGLA10G0020600, ORGLA09G0017500, ORGLA04G0277900, EPlOGLG00000035719, EPlOGLG00000025432, ORGLA10G0045400, EPlOGLG00000032209, ORGLA01G0374500, ORGLA04G0220300, ORGLA02G0007300, ORGLA07G0058100, ORGLA04G0235600,
ORGLA01G0030100, ORGLA11G0166400, EPlOGLG00000028641, ORGLA11G0035900, ORGLA09G0182800, ORGLA01G0326800, ORGLA04G0160400, ORGLA01G0281900, ORGLA10G0123400, ORGLA01G0077600, ORGLA11G0135500, ORGLA09G0090900, EPlOGLG00000015591, ORGLA10G0066900, ORGLA04G0042600, ORGLA09G0040900, ORGLA12G0041900, EPlOGLG00000033566, ORGLA01G0250200, ORGLA05G0146600, ORGLA11G0199800, ORGLA04G0034300, ORGLA04G0134800, ORGLA03G0172900, EPlOGLG00000035876,
ORGLA06G0047300, ORGLA05G0207400, ORGLA12G0010400, EPlOGLG00000025716, EPlOGLG00000007899, ORGLA03G0105300, ORGLA01G0243200, ORGLA07G0027900, ORGLA08G0153500, ORGLA03G0316200, ORGLA06G0042200, ORGLA03G0249400, ORGLA11G0110700, ORGLA04G0071700, EPlOGLG00000008533, ORGLA01G0340000, EPlOGLG00000029451, EPlOGLG00000041173, ORGLA02G0074000, ORGLA04G0176800, EPlOGLG00000019893, ORGLA03G0365400, ORGLA02G0127600, EPlOGLG00000033579, EPlOGLG00000015989,
ORGLA01G0092800, ORGLA05G0032100, ORGLA03G0076100, EPlOGLG00000006019, ORGLA12G0163900, EPlOGLG00000016677, ORGLA02G0256000, EPlOGLG00000036125, ORGLA01G0389400, EPlOGLG00000032049, ORGLA10G0129500, ORGLA09G0074000, EPlOGLG00000026200, EPlOGLG00000019984, ORGLA11G0051300, EPlOGLG00000003998, ORGLA06G0230400, ORGLA12G0003100, ORGLA05G0005700, ORGLA02G0260900, EPlOGLG00000034394, EPlOGLG00000023703, ORGLA11G0162400, ORGLA04G0215100, ORGLA11G0085000,
ORGLA08G0029600, EPlOGLG00000029188, ORGLA02G0053300, ORGLA02G0112700, ORGLA11G0156500, ORGLA06G0254900, EPlOGLG00000029333, EPlOGLG00000017131, EPlOGLG00000034340, ORGLA07G0071900, ORGLA04G0110900, EPlOGLG00000033020, EPlOGLG00000020287, ORGLA07G0222200, ORGLA02G0334900, ORGLA02G0282200, ORGLA08G0176200, ORGLA08G0202900, ORGLA01G0385200, ORGLA07G0215000, ORGLA05G0114400, ORGLA07G0220900, ORGLA06G0288100, ORGLA10G0096000, ORGLA03G0036000,
EPlOGLG00000001976, ORGLA05G0201300, ORGLA02G0125600, ORGLA03G0385300, ORGLA08G0013500, ORGLA01G0009000, EPlOGLG00000004550, ORGLA07G0032700, ORGLA06G0056600, EPlOGLG00000003924, ORGLA09G0027000, EPlOGLG00000012025, ORGLA06G0067000, ORGLA05G0225300, ORGLA04G0129500, ORGLA10G0057800, ORGLA07G0093600, EPlOGLG00000032662, ORGLA11G0038900, EPlOGLG00000016316, ORGLA11G0110600, EPlOGLG00000026694, EPlOGLG00000010411, ORGLA01G0209000, ORGLA06G0016000,
ORGLA04G0075900, ORGLA01G0130600, ORGLA01G0217700, ORGLA12G0033100, ORGLA04G0106000, ORGLA07G0176200, ORGLA07G0132700, ORGLA03G0305600, ORGLA10G0100700, ORGLA03G0217300, ORGLA09G0115700, EPlOGLG00000034071, ORGLA12G0149300, ORGLA07G0096200, ORGLA11G0089400, EPlOGLG00000010638, ORGLA10G0166700, ORGLA12G0037700, EPlOGLG00000034429, EPlOGLG00000034287, ORGLA07G0196600, EPlOGLG00000012681, ORGLA08G0140200, ORGLA06G0153300, ORGLA05G0197200,
EPlOGLG00000011748, ORGLA01G0360700, ORGLA04G0027400, ORGLA04G0002600, EPlOGLG00000025402, ORGLA03G0267900, ORGLA05G0058700, ORGLA07G0029900, EPlOGLG00000032549, ORGLA06G0158500, ORGLA04G0063100, ORGLA03G0193600, EPlOGLG00000039589, ORGLA03G0066600, ORGLA01G0074600, ORGLA11G0100000, ORGLA01G0052600, ORGLA04G0255500, ORGLA03G0086100, ORGLA02G0062600, ORGLA05G0197900, EPlOGLG00000023694, ORGLA05G0158000, ORGLA01G0091800, ORGLA07G0166300,
ORGLA11G0157500, ORGLA12G0022300, ORGLA11G0086400, ORGLA03G0350700, ORGLA03G0357300, ORGLA05G0043100, ORGLA02G0006100, ORGLA04G0069200, EPlOGLG00000001570, EPlOGLG00000022450, ORGLA02G0070600, ORGLA01G0382900, EPlOGLG00000038716, ORGLA02G0227700, ORGLA07G0230500, EPlOGLG00000034094, EPlOGLG00000021154, ORGLA07G0124900, ORGLA10G0098100, ORGLA03G0276200, ORGLA05G0124900, ORGLA04G0218700, ORGLA06G0151800, ORGLA06G0227100, ORGLA03G0035300,
EPlOGLG00000004225, ORGLA02G0155500, ORGLA06G0212400, ORGLA03G0034400, ORGLA04G0245200, ORGLA01G0116700, ORGLA03G0159900, ORGLA03G0161300, ORGLA01G0089600, ORGLA05G0147600, ORGLA06G0227500, ORGLA11G0099800, ORGLA07G0262000, ORGLA01G0097000, ORGLA03G0159000, ORGLA04G0133100, ORGLA03G0244600, EPlOGLG00000035917, EPlOGLG00000001529, ORGLA07G0055700, ORGLA07G0234800, ORGLA06G0132700, EPlOGLG00000024139, ORGLA01G0153400, ORGLA06G0178000,
ORGLA04G0107900, ORGLA06G0092800, EPlOGLG00000016746, EPlOGLG00000032311, ORGLA03G0087900, ORGLA01G0056000, ORGLA03G0175600, ORGLA04G0112300, ORGLA02G0058800, EPlOGLG00000008901, ORGLA02G0252800, ORGLA05G0212700, ORGLA04G0138700, ORGLA08G0183500, ORGLA11G0057300, ORGLA03G0069500, ORGLA05G0165000, ORGLA02G0205800, ORGLA07G0156000, ORGLA03G0402300, ORGLA11G0146700, ORGLA03G0348900, ORGLA01G0043700, ORGLA07G0177700, ORGLA07G0219100,
ORGLA02G0061300, ORGLA08G0148600, ORGLA11G0171100, ORGLA03G0145700, EPlOGLG00000000116, ORGLA02G0266600, ORGLA06G0176700, ORGLA01G0301800, EPlOGLG00000024413, ORGLA01G0101400, ORGLA05G0036900, EPlOGLG00000030375, ORGLA04G0263300, EPlOGLG00000007244, EPlOGLG00000009695, ORGLA05G0218600, ORGLA11G0037900, ORGLA07G0207200, ORGLA05G0059900, ORGLA05G0175800, EPlOGLG00000009654, ORGLA11G0027000, EPlOGLG00000026194, ORGLA06G0129700, ORGLA09G0157900,
ORGLA08G0114800, ORGLA12G0065600, ORGLA08G0196500, ORGLA12G0205600, ORGLA09G0150800, EPlOGLG00000029262, ORGLA04G0058200, ORGLA06G0007100, ORGLA12G0186000, ORGLA02G0112500, ORGLA03G0251800, EPlOGLG00000036004, ORGLA06G0272500, ORGLA02G0118300, ORGLA05G0030900, EPlOGLG00000000834, EPlOGLG00000018567, EPlOGLG00000029465, ORGLA08G0066400, ORGLA03G0405300, EPlOGLG00000009355, ORGLA12G0114400, ORGLA06G0099800, ORGLA07G0248200, ORGLA01G0019100,
EPlOGLG00000018669, ORGLA06G0103100, EPlOGLG00000024980, EPlOGLG00000019231, ORGLA01G0252300, ORGLA07G0062500, ORGLA01G0363600, ORGLA01G0321300, ORGLA11G0158800, ORGLA12G0206000, ORGLA01G0166700, ORGLA01G0020200, ORGLA05G0210500, ORGLA01G0409200, ORGLA05G0165500, ORGLA02G0002800, ORGLA08G0041600, ORGLA02G0233500, EPlOGLG00000029763, ORGLA03G0060500, ORGLA04G0171800, ORGLA11G0049100, EPlOGLG00000038529, EPlOGLG00000015880, EPlOGLG00000004433,
ORGLA09G0085400, ORGLA03G0313700, ORGLA02G0240900, ORGLA04G0171700, ORGLA10G0034800, EPlOGLG00000000701, ORGLA02G0187100, ORGLA06G0073900, EPlOGLG00000038858, ORGLA04G0180000, ORGLA01G0114200, ORGLA05G0227100, EPlOGLG00000013872, EPlOGLG00000034278, ORGLA08G0040300, ORGLA01G0164700, ORGLA04G0189400, ORGLA11G0063400, ORGLA08G0218100, ORGLA02G0152700, ORGLA07G0075700, ORGLA05G0101500, ORGLA06G0110400, ORGLA07G0050500, ORGLA01G0204200,
ORGLA06G0085100, ORGLA09G0063700, ORGLA08G0089000, EPlOGLG00000002303, ORGLA02G0234400, ORGLA02G0264400, ORGLA02G0211000, ORGLA04G0099800, ORGLA11G0173700, ORGLA07G0266300, ORGLA03G0159800, ORGLA10G0091500, ORGLA02G0110000, ORGLA02G0042400, ORGLA03G0011400, ORGLA03G0038500, ORGLA02G0215600, EPlOGLG00000035064, ORGLA01G0044500, EPlOGLG00000031676, ORGLA02G0164000, ORGLA11G0050200, ORGLA04G0102300, ORGLA02G0323000, ORGLA12G0149700,
ORGLA10G0111900, ORGLA11G0022000, ORGLA03G0058900, ORGLA03G0338200, ORGLA01G0336400, ORGLA03G0314300, ORGLA04G0025700, ORGLA05G0193700, ORGLA08G0114700, EPlOGLG00000034243, EPlOGLG00000018618, ORGLA03G0393600, ORGLA02G0014800, ORGLA03G0132200, ORGLA09G0144300, ORGLA04G0209100, ORGLA03G0319500, ORGLA03G0307400, ORGLA11G0034000, ORGLA09G0102500, ORGLA05G0160300, ORGLA02G0062000, ORGLA07G0250500, EPlOGLG00000036031, ORGLA03G0343900,
ORGLA06G0040900, ORGLA11G0166700, EPlOGLG00000035707, ORGLA04G0251700, ORGLA07G0230200, ORGLA04G0115300, ORGLA02G0330900, ORGLA02G0284200, ORGLA01G0278500, ORGLA04G0090600, ORGLA07G0182400, ORGLA01G0093100, ORGLA08G0151700, ORGLA11G0221200, ORGLA01G0207600, ORGLA01G0049400, EPlOGLG00000041075, ORGLA04G0277100, ORGLA02G0134400, ORGLA06G0103600, ORGLA04G0140300, ORGLA02G0311800, EPlOGLG00000031802, ORGLA03G0386200, EPlOGLG00000013579,
ORGLA09G0016500, EPlOGLG00000029337, ORGLA01G0217800, ORGLA03G0047100, EPlOGLG00000031773, ORGLA10G0144500, EPlOGLG00000020029, EPlOGLG00000012498, ORGLA03G0001300, ORGLA06G0199400, ORGLA12G0059400, ORGLA08G0074300, EPlOGLG00000019625, ORGLA08G0155000, ORGLA11G0190100, ORGLA03G0341000, ORGLA04G0030000, ORGLA03G0168000, EPlOGLG00000006926, EPlOGLG00000018531, ORGLA04G0234400, ORGLA09G0144100, ORGLA04G0028000, ORGLA12G0043000, ORGLA12G0035100,
ORGLA08G0224400, ORGLA11G0050400, EPlOGLG00000021946, ORGLA01G0343200, ORGLA05G0035300, EPlOGLG00000014108, EPlOGLG00000028644, EPlOGLG00000003618, ORGLA01G0114600, ORGLA03G0264800, EPlOGLG00000033715, EPlOGLG00000028177, ORGLA03G0198000, ORGLA01G0064400, EPlOGLG00000004877, ORGLA04G0140700, ORGLA10G0157600, ORGLA03G0270100, EPlOGLG00000038191, ORGLA10G0133200, ORGLA11G0013200, EPlOGLG00000033635, ORGLA01G0357700, ORGLA06G0018000, ORGLA06G0062400,
ORGLA01G0089700, ORGLA06G0012200, ORGLA05G0139600, ORGLA01G0263400, ORGLA03G0122100, ORGLA02G0347500, ORGLA07G0097500, ORGLA03G0155100, ORGLA09G0105900, ORGLA02G0108900, ORGLA06G0184300, ORGLA02G0193300, ORGLA10G0092500, ORGLA06G0169300, ORGLA01G0249100, EPlOGLG00000031774, ORGLA02G0174100, ORGLA06G0229200, ORGLA12G0012100, ORGLA01G0173400, EPlOGLG00000019944, EPlOGLG00000032185, ORGLA10G0131700, ORGLA03G0150000, ORGLA03G0177300,
ORGLA04G0032000, ORGLA08G0178500, EPlOGLG00000011885, ORGLA12G0170500, EPlOGLG00000031696, EPlOGLG00000019042, ORGLA03G0105800, ORGLA03G0034200, EPlOGLG00000040454, ORGLA06G0089100, EPlOGLG00000026591, EPlOGLG00000029567, ORGLA11G0145900, ORGLA08G0217500, ORGLA02G0228100, ORGLA10G0064800, ORGLA11G0010700, ORGLA07G0044400, ORGLA09G0106600, ORGLA10G0074700, ORGLA03G0045100, ORGLA07G0191600, ORGLA03G0057800, ORGLA02G0244700, ORGLA02G0321700,
ORGLA03G0235900, EPlOGLG00000001737, ORGLA08G0022400, ORGLA04G0167100, ORGLA10G0078700, EPlOGLG00000040954, ORGLA01G0013800, ORGLA11G0070000, ORGLA05G0027500, ORGLA03G0171500, ORGLA06G0273500, ORGLA03G0372300, ORGLA03G0081700, EPlOGLG00000007247, ORGLA01G0368000, ORGLA07G0215800, EPlOGLG00000010489, ORGLA08G0151200, ORGLA01G0145100, EPlOGLG00000025366, ORGLA05G0219700, ORGLA06G0298100, ORGLA01G0045600, ORGLA02G0308900, ORGLA04G0256700,
ORGLA04G0076500, EPlOGLG00000019698, EPlOGLG00000009477, ORGLA04G0241300, ORGLA11G0116800, ORGLA02G0003000, ORGLA02G0227600, EPlOGLG00000040345, EPlOGLG00000020065, ORGLA06G0089600, EPlOGLG00000034785, EPlOGLG00000019092, ORGLA12G0111300, EPlOGLG00000034078, ORGLA07G0053500, ORGLA10G0066300, ORGLA12G0138000, ORGLA05G0037800, ORGLA08G0006900, ORGLA11G0142900, ORGLA07G0260700, EPlOGLG00000039559, ORGLA10G0137500, ORGLA10G0093800, ORGLA03G0227000,
EPlOGLG00000006885, ORGLA10G0014600, ORGLA02G0002100, ORGLA03G0322400, ORGLA09G0100500, ORGLA01G0336900, ORGLA05G0028700, ORGLA03G0096900, EPlOGLG00000040982, ORGLA01G0412700, ORGLA12G0006100, ORGLA05G0057900, ORGLA11G0081000, ORGLA02G0345000, ORGLA02G0094600, ORGLA01G0031800, EPlOGLG00000014806, ORGLA09G0130000, ORGLA02G0060400, ORGLA11G0213500, EPlOGLG00000019395, ORGLA03G0230300, ORGLA02G0297400, ORGLA02G0064400, ORGLA10G0095600,
ORGLA12G0027500, ORGLA07G0110200, ORGLA01G0398000, ORGLA01G0097100, EPlOGLG00000031809, ORGLA05G0132600, ORGLA03G0082200, EPlOGLG00000029539, ORGLA01G0404000, ORGLA03G0247300, ORGLA02G0144400, ORGLA04G0122900, ORGLA06G0214500, ORGLA12G0098300, ORGLA09G0120200, ORGLA09G0086000, ORGLA01G0327800, ORGLA11G0200100, EPlOGLG00000000988, ORGLA03G0371600, ORGLA09G0092100, ORGLA01G0275400, ORGLA10G0077900, ORGLA04G0118900, ORGLA02G0017700,
ORGLA01G0028700, EPlOGLG00000013861, ORGLA08G0025400, ORGLA07G0015600, ORGLA11G0091800, ORGLA11G0097700, ORGLA02G0061700, ORGLA07G0030800, ORGLA02G0275300, EPlOGLG00000018495, ORGLA01G0235900, ORGLA03G0168600, ORGLA12G0195900, ORGLA01G0361700, ORGLA04G0097100, EPlOGLG00000003837, ORGLA01G0382300, EPlOGLG00000028836, ORGLA06G0154700, ORGLA06G0128800, EPlOGLG00000018615, ORGLA12G0054800, ORGLA07G0115100, ORGLA04G0103800, ORGLA07G0046000,
ORGLA06G0134700, ORGLA08G0126200, EPlOGLG00000032239, ORGLA03G0227600, ORGLA03G0089500, ORGLA07G0150200, ORGLA11G0161900, EPlOGLG00000010268, ORGLA02G0155200, EPlOGLG00000041133, ORGLA01G0190600, ORGLA02G0261300, ORGLA05G0044400, ORGLA05G0200400, EPlOGLG00000034522, EPlOGLG00000029623, ORGLA03G0272200, EPlOGLG00000006614, ORGLA09G0019000, ORGLA06G0179400, ORGLA06G0207500, ORGLA06G0108100, ORGLA04G0129800, ORGLA07G0172200, ORGLA11G0188400,
ORGLA06G0205500, ORGLA04G0167300, ORGLA10G0095200, EPlOGLG00000030195, EPlOGLG00000027770, ORGLA03G0389100, ORGLA07G0230800, ORGLA11G0078300, EPlOGLG00000014954, ORGLA05G0163900, ORGLA01G0055700, ORGLA01G0294800, EPlOGLG00000001620, ORGLA01G0319500, EPlOGLG00000039614, EPlOGLG00000024435, ORGLA04G0039300, ORGLA02G0263000, ORGLA12G0083300, ORGLA08G0115000, ORGLA03G0196900, EPlOGLG00000040335, EPlOGLG00000022912, EPlOGLG00000032733, EPlOGLG00000012174,
EPlOGLG00000021141, EPlOGLG00000033707, EPlOGLG00000028694, EPlOGLG00000031079, ORGLA08G0216800, ORGLA03G0370200, ORGLA04G0190900, ORGLA09G0161000, ORGLA08G0105500, ORGLA08G0007900, ORGLA05G0177000, ORGLA02G0035600, ORGLA08G0078900, ORGLA02G0025300, EPlOGLG00000035826, EPlOGLG00000001873, ORGLA01G0343300, ORGLA05G0081900, ORGLA01G0408000, ORGLA03G0205200, EPlOGLG00000037261, ORGLA01G0303800, ORGLA06G0012100, ORGLA06G0075100, ORGLA03G0361500,
ORGLA12G0052100, EPlOGLG00000001897, ORGLA12G0133900, ORGLA04G0025000, ORGLA05G0100800, ORGLA11G0218100, ORGLA03G0376600, ORGLA03G0162700, ORGLA01G0240800, ORGLA08G0093300, ORGLA03G0097200, ORGLA03G0083600, ORGLA02G0115700, ORGLA04G0042300, EPlOGLG00000007820, ORGLA07G0154000, ORGLA09G0026200, EPlOGLG00000004057, EPlOGLG00000031455, ORGLA04G0068800, ORGLA03G0105500, EPlOGLG00000030180, ORGLA11G0029100, ORGLA08G0070900, EPlOGLG00000004690,
ORGLA12G0120400, ORGLA08G0145700, ORGLA05G0098100, EPlOGLG00000034137, ORGLA08G0133900, EPlOGLG00000017235, ORGLA03G0162300, EPlOGLG00000035808, ORGLA02G0116000, EPlOGLG00000033851, ORGLA09G0103600, ORGLA04G0110300, ORGLA03G0039400, ORGLA09G0106700, ORGLA10G0070200, EPlOGLG00000009708, ORGLA01G0328000, EPlOGLG00000029541, ORGLA12G0022700, EPlOGLG00000014732, ORGLA06G0134600, EPlOGLG00000026301, ORGLA08G0130500, ORGLA04G0103600, ORGLA04G0278500,
ORGLA06G0053900, ORGLA01G0048700, ORGLA04G0022700, ORGLA04G0168800, EPlOGLG00000001622, EPlOGLG00000026021, ORGLA02G0051700, ORGLA03G0217600, ORGLA09G0068400, ORGLA02G0048500, ORGLA04G0048800, ORGLA07G0051400, ORGLA12G0158800, ORGLA04G0166200, ORGLA01G0262500, ORGLA06G0037000, ORGLA06G0085700, ORGLA09G0116400, ORGLA04G0180300, ORGLA09G0100200, EPlOGLG00000023045, ORGLA06G0218600, ORGLA07G0009900, ORGLA05G0146100, ORGLA04G0211100,
ORGLA05G0064300, ORGLA01G0362400, ORGLA04G0159300, ORGLA05G0243200, ORGLA03G0308000, EPlOGLG00000020125, EPlOGLG00000019987, EPlOGLG00000028341, EPlOGLG00000029343, ORGLA03G0020000, EPlOGLG00000025010, ORGLA08G0112500, ORGLA02G0212300, ORGLA05G0039700, ORGLA04G0180900, ORGLA07G0248300, EPlOGLG00000022426, EPlOGLG00000033527, ORGLA12G0055000, ORGLA08G0005100, ORGLA06G0164300, ORGLA10G0072800, ORGLA01G0200900, ORGLA03G0059900, ORGLA02G0272400,
EPlOGLG00000026952, ORGLA03G0247500, ORGLA02G0240500, ORGLA09G0012700, ORGLA09G0111300, ORGLA06G0193300, ORGLA03G0410600, ORGLA03G0041600, EPlOGLG00000040029, ORGLA12G0099700, ORGLA01G0356500, ORGLA06G0160200, ORGLA03G0189800, ORGLA07G0260400, ORGLA03G0320000, ORGLA02G0032300, ORGLA05G0212100, ORGLA01G0367300, ORGLA10G0060200, ORGLA01G0319400, ORGLA08G0021600, ORGLA01G0003900, ORGLA01G0008300, EPlOGLG00000037088, ORGLA07G0215100,
EPlOGLG00000024462, ORGLA10G0119600, ORGLA05G0216700, ORGLA02G0170400, ORGLA03G0355700, ORGLA12G0061800, EPlOGLG00000032666, ORGLA09G0072300, ORGLA03G0363300, ORGLA07G0091200, ORGLA02G0144100, ORGLA02G0257800, ORGLA06G0152000, ORGLA03G0353900, ORGLA03G0190600, ORGLA07G0015200, ORGLA12G0021700, EPlOGLG00000040855, ORGLA03G0258500, ORGLA09G0060600, ORGLA10G0030500, ORGLA09G0058400, ORGLA03G0296900, EPlOGLG00000008232, ORGLA01G0173200,
ORGLA03G0388200, EPlOGLG00000032279, ORGLA12G0020400, ORGLA08G0028100, ORGLA04G0259400, ORGLA07G0073800, ORGLA01G0398100, ORGLA01G0288900, ORGLA03G0199700, ORGLA12G0160800, ORGLA09G0127400, ORGLA09G0083100, ORGLA03G0092400, EPlOGLG00000016964, ORGLA10G0051500, ORGLA05G0039900, EPlOGLG00000020224, ORGLA01G0368900, ORGLA03G0231800, ORGLA06G0140800, ORGLA07G0047300, ORGLA01G0329400, ORGLA07G0008500, ORGLA08G0051900, ORGLA02G0028200
